Target: DSCR10
Organism: Homo sapiens
Evidence: text mining, prediction, high-throughput screens or automatic expansion of pathway diagrams; not curated as such by hand
Identifier: P59022
Protein name: Down syndrome critical region protein 10

Text-mined or predicted regulation:
Transcription factors without a cited paper, each regulates transcription of DSCR10: STAT1 [PAZAR, DoRothEA confidence D]